# Protein processing in endoplasmic reticulum - Desulfovibrio mangrovi
KEGG pathway psyf04141
Organism: Desulfovibrio mangrovi (Prokaryotes > Bacteria > Thermodesulfobacteriota > Desulfovibrio)
Genes are placed on KEGG's reference pathway by orthology. The organism may not use every step.
Only part of this genome's gene assignments is listed here.
Class: Genetic Information Processing > Folding, sorting and degradation

The endoplasmic reticulum (ER) is a subcellular organelle where proteins are folded with the help of lumenal chaperones. Newly synthesized peptides enter the ER via the sec61 pore and are glycosylated. Correctly folded proteins are packaged into transport vesicles that shuttle them to the Golgi complex. Misfolded proteins are retained within the ER lumen in complex with molecular chaperones. Proteins that are terminally misfolded bind to BiP and are directed toward degradation through the proteasome in a process called ER-associated degradation (ERAD). Accumulation of misfolded proteins in the ER causes ER stress and activates a signaling pathway called the unfolded protein response (UPR). In certain severe situations, however, the protective mechanisms activated by the UPR are not sufficient to restore normal ER function and cells die by apoptosis.

[Genes]
* htpG (N1030_07705): molecular chaperone HtpG [K04079]
* N1030_10165: Hsp20/alpha crystallin family protein [K13993]
* N1030_17320: Hsp20/alpha crystallin family protein [K13993]
